One subsystem of EMBL GEMs Clostridium josui JCM 17888, a genome-scale metabolic model of Clostridium josui JCM 17888: 97 reactions and 32 genes.
The model file names no subsystems; reactions are grouped by the subsystem or pathway that their identifiers have in BiGG, VMH, KEGG or MetaCyc, so a group may be only a fragment of its pathway.

1. 1,2 diacylglycerol transport via flipping (periplasm to cytoplasm, n-C12:0)
   1,2-Diacyl-sn-glycerol (didodecanoyl, n-C12:0) [periplasm] → 1,2-Diacyl-sn-glycerol (didodecanoyl, n-C12:0) [cytosol]

2. 1,2 diacylglycerol transport via flipping (periplasm to cytoplasm, n-C14:0)
   1,2-Diacyl-sn-glycerol (ditetradecanoyl, n-C14:0) [periplasm] → 1,2-Diacyl-sn-glycerol (ditetradecanoyl, n-C14:0) [cytosol]

3. 1,2 diacylglycerol transport via flipping (periplasm to cytoplasm, n-C16:0)
   1,2-Diacyl-sn-glycerol (dihexadecanoyl, n-C16:0) [periplasm] → 1,2-Diacyl-sn-glycerol (dihexadecanoyl, n-C16:0) [cytosol]

4. 1,2 diacylglycerol transport via flipping (periplasm to cytoplasm, n-C16:1)
   1,2-Diacyl-sn-glycerol (dihexadec-9-enoyl, n-C16:1) [periplasm] → 1,2-Diacyl-sn-glycerol (dihexadec-9-enoyl, n-C16:1) [cytosol]

5. 1,2 diacylglycerol transport via flipping (periplasm to cytoplasm, n-C18:0)
   1,2-Diacyl-sn-glycerol (dioctadecanoyl, n-C18:0) [periplasm] → 1,2-Diacyl-sn-glycerol (dioctadecanoyl, n-C18:0) [cytosol]

6. 1,2 diacylglycerol transport via flipping (periplasm to cytoplasm, n-C18:1)
   1,2-Diacyl-sn-glycerol (dioctadec-11-enoyl, n-C18:1) [periplasm] → 1,2-Diacyl-sn-glycerol (dioctadec-11-enoyl, n-C18:1) [cytosol]

7. (S)-Propane-1,2-diol facilitated transport (periplasm)
   (S)-Propane-1,2-diol [periplasm] ⇌ (S)-Propane-1,2-diol [cytosol]
   Genes: WP_051461064.1

8. 2-Acyl-sn-glycero-3-phosphatidate (n-C14:1) transporter via facilitated diffusion (periplasm)
   2-tetradec-7-enoyl-sn-glycerol 3-phosphate [periplasm] → 2-tetradec-7-enoyl-sn-glycerol 3-phosphate [cytosol]

9. 2-Acyl-sn-glycero-3-phosphoethanolamine (n-C12:0) transporter via facilitated diffusion (periplasm)
   2-Acyl-sn-glycero-3-phosphoethanolamine (n-C12:0) [periplasm] → 2-Acyl-sn-glycero-3-phosphoethanolamine (n-C12:0) [cytosol]

10. 2-Acyl-sn-glycero-3-phosphoethanolamine (n-C14:1) transporter via facilitated diffusion (periplasm)
   2-Acyl-sn-glycero-3-phosphoethanolamine (n-C14:1) [periplasm] → 2-Acyl-sn-glycero-3-phosphoethanolamine (n-C14:1) [cytosol]

11. 2-Acyl-sn-glycero-3-phosphoethanolamine (n-C16:1) transporter via facilitated diffusion (periplasm)
   2-Acyl-sn-glycero-3-phosphoethanolamine (n-C16:1) [periplasm] → 2-Acyl-sn-glycero-3-phosphoethanolamine (n-C16:1) [cytosol]

12. 2-Acyl-sn-glycero-3-phosphoglycerol (n-C12:0) transporter via facilitated diffusion (periplasm)
   2-Acyl-sn-glycero-3-phosphoglycerol (n-C12:0) [periplasm] → 2-Acyl-sn-glycero-3-phosphoglycerol (n-C12:0) [cytosol]

13. 2-Acyl-sn-glycero-3-phosphoglycerol (n-C14:0) transporter via facilitated diffusion (periplasm)
   2-Acyl-sn-glycero-3-phosphoglycerol (n-C14:0) [periplasm] → 2-Acyl-sn-glycero-3-phosphoglycerol (n-C14:0) [cytosol]

14. 2-Acyl-sn-glycero-3-phosphoglycerol (n-C14:1) transporter via facilitated diffusion (periplasm)
   2-Acyl-sn-glycero-3-phosphoglycerol (n-C14:1) [periplasm] → 2-Acyl-sn-glycero-3-phosphoglycerol (n-C14:1) [cytosol]

15. 2-Acyl-sn-glycero-3-phosphoglycerol (n-C16:0) transporter via facilitated diffusion (periplasm)
   2-Acyl-sn-glycero-3-phosphoglycerol (n-C16:0) [periplasm] → 2-Acyl-sn-glycero-3-phosphoglycerol (n-C16:0) [cytosol]

16. 2-Acyl-sn-glycero-3-phosphoglycerol (n-C16:1) transporter via facilitated diffusion (periplasm)
   2-Acyl-sn-glycero-3-phosphoglycerol (n-C16:1) [periplasm] → 2-Acyl-sn-glycero-3-phosphoglycerol (n-C16:1) [cytosol]

17. 2-Acyl-sn-glycero-3-phosphoglycerol (n-C18:0) transporter via facilitated diffusion (periplasm)
   2-Acyl-sn-glycero-3-phosphoglycerol (n-C18:0) [periplasm] → 2-Acyl-sn-glycero-3-phosphoglycerol (n-C18:0) [cytosol]

18. 2-Acyl-sn-glycero-3-phosphoglycerol (n-C18:1) transporter via facilitated diffusion (periplasm)
   2-Acyl-sn-glycero-3-phosphoglycerol (n-C18:1) [periplasm] → 2-Acyl-sn-glycero-3-phosphoglycerol (n-C18:1) [cytosol]

19. 4 hydroxyphenylacetate transport in via proton symport periplasm
   H+ [periplasm] + 4-Hydroxyphenylacetate [periplasm] → H+ [cytosol] + 4-Hydroxyphenylacetate [cytosol]
   Genes: WP_024833326.1

20. Na+/Acetate symport (periplasm)
   Acetate [periplasm] + Sodium [periplasm] ⇌ Acetate [cytosol] + Sodium [cytosol]

21. Adenine transport via proton symport (reversible) (periplasm)
   Adenine [periplasm] + H+ [periplasm] ⇌ Adenine [cytosol] + H+ [cytosol]
   Genes: WP_024832887.1

22. Adenosine transport in via proton symport (periplasm)
   Adenosine [periplasm] + H+ [periplasm] ⇌ Adenosine [cytosol] + H+ [cytosol]
   Genes: WP_024831531.1

23. D-alanyl-D-alanine (DalaDala) transport via ABC system (periplasm)
   ATP [cytosol] + H2O [cytosol] + D-Alanyl-D-alanine [periplasm] → ADP [cytosol] + D-Alanyl-D-alanine [cytosol] + H+ [cytosol] + Phosphate [cytosol]

24. L-arginine transport via ABC system (periplasm), EC 3.6.3.21
   ATP [cytosol] + H2O [cytosol] + L-Arginine [periplasm] → ADP [cytosol] + L-Arginine [cytosol] + H+ [cytosol] + Phosphate [cytosol]
   Genes: WP_024833208.1 and WP_081741799.1

25. Arsenite transporter via sodium antiport (periplasm)
   Arsenite [cytosol] + Sodium [periplasm] → Sodium [cytosol] + Arsenite [periplasm]
   Genes: WP_018213997.1

26. Butanol transport via proton symport (periplasm)
   H+ [periplasm] + Butanol [periplasm] ⇌ H+ [cytosol] + Butanol [cytosol]

27. Butanesulfonate transport via ABC system (periplasm)
   ATP [cytosol] + H2O [cytosol] + Butanesulfonate [periplasm] → ADP [cytosol] + Butanesulfonate [cytosol] + H+ [cytosol] + Phosphate [cytosol]
   Genes: WP_024833893.1 and WP_024833894.1 and WP_024833895.1

28. CO2 transporter via diffusion (periplasm)
   CO2 [periplasm] ⇌ CO2 [cytosol]
   Genes: none (spontaneous)

29. Chromate transport via ABC system (periplasm)
   ATP [cytosol] + H2O [cytosol] + Chromate [periplasm] → ADP [cytosol] + H+ [cytosol] + Phosphate [cytosol] + Chromate [cytosol]
   Genes: WP_024834444.1 and WP_024834445.1 and WP_024834446.1 and WP_024834447.1

30. L-cysteine uptake via ABC system (periplasm), EC 3.6.3.21
   ATP [cytosol] + H2O [cytosol] + L-Cysteine [periplasm] → ADP [cytosol] + L-Cysteine [cytosol] + H+ [cytosol] + Phosphate [cytosol]
   Genes: WP_024832304.1 and WP_024833208.1 and WP_081741799.1

31. Cytidine transport in via proton symport (periplasm)
   Cytidine [periplasm] + H+ [periplasm] ⇌ Cytidine [cytosol] + H+ [cytosol]
   Genes: WP_024831531.1

32. Ethanesulfonate transport via ABC system (periplasm)
   ATP [cytosol] + H2O [cytosol] + Ethanesulfonate [periplasm] → ADP [cytosol] + Ethanesulfonate [cytosol] + H+ [cytosol] + Phosphate [cytosol]
   Genes: WP_024833893.1 and WP_024833894.1 and WP_024833895.1

33. Ethanol reversible transport via diffusion (periplasm)
   Ethanol [periplasm] ⇌ Ethanol [cytosol]
   Genes: none (spontaneous)

34. Fatty-acid--CoA ligase (isobutanoate transport via vectoral Co-A coupling)
   ATP [cytosol] + CoA [cytosol] + H+ [periplasm] + Isobutyrate [periplasm] → AMP [cytosol] + H+ [cytosol] + Diphosphate [cytosol] + Isobutyryl-CoA [cytosol]

35. Fatty-acid--CoA ligase (isovalerate transport via vectoral Co-A coupling)
   ATP [cytosol] + CoA [cytosol] + H+ [periplasm] + 3-Methylbutanoic acid [periplasm] → AMP [cytosol] + H+ [cytosol] + Diphosphate [cytosol] + Isovaleryl-CoA [cytosol]

36. Iron (II) transport via ABC system (GTP) (periplasm)
   GTP [cytosol] + H2O [cytosol] + Fe2+ [periplasm] → Fe2+ [cytosol] + GDP [cytosol] + H+ [cytosol] + Phosphate [cytosol]
   Genes: WP_024831311.1

37. Iron (III) transport via ABC system (GTP) (periplasm)
   GTP [cytosol] + H2O [cytosol] + Fe3+ [periplasm] → Fe3+ [cytosol] + GDP [cytosol] + H+ [cytosol] + Phosphate [cytosol]
   Genes: WP_024831311.1

38. D-galactose transport via ABC system (periplasm), EC 3.6.3.17
   ATP [cytosol] + H2O [cytosol] + D-Galactose [periplasm] → ADP [cytosol] + D-Galactose [cytosol] + H+ [cytosol] + Phosphate [cytosol]
   Genes: WP_024831751.1 and WP_024831752.1 and WP_024831753.1 and WP_024831754.1

39. D-glucose transport via PEP:Pyr PTS (periplasm)
   Phosphoenolpyruvate [cytosol] + D-Glucose [periplasm] → D-Glucose 6-phosphate [cytosol] + Pyruvate [cytosol]

40. Glyceraldehyde facilitated diffusion (periplasm)
   D-Glyceraldehyde [periplasm] ⇌ D-Glyceraldehyde [cytosol]
   Genes: WP_051461064.1

41. Glycolate transport via proton symport, reversible (periplasm)
   Glycolate [periplasm] + H+ [periplasm] ⇌ Glycolate [cytosol] + H+ [cytosol]
   Genes: WP_024834311.1

42. Glycerol transport via channel (periplasm)
   Glycerol [cytosol] ⇌ Glycerol [periplasm]
   Genes: WP_051461064.1 (can also be spontaneous)

43. Guanine transport via diffusion (periplasm)
   Guanine [periplasm] ⇌ Guanine [cytosol]

44. H2O transport via diffusion (periplasm)
   H2O [periplasm] ⇌ H2O [cytosol]
   Genes: none (spontaneous)

45. Hydrogen transport diffusion (periplasm)
   H2 [periplasm] ⇌ H2 [cytosol]
   Genes: none (spontaneous)

46. Inosine transport in via proton symport (periplasm)
   H+ [periplasm] + Inosine [periplasm] ⇌ H+ [cytosol] + Inosine [cytosol]
   Genes: WP_024831531.1

47. Isethionate transport via ABC system (periplasm)
   ATP [cytosol] + H2O [cytosol] + Isethionic acid [periplasm] → ADP [cytosol] + H+ [cytosol] + Isethionic acid [cytosol] + Phosphate [cytosol]
   Genes: WP_024833893.1 and WP_024833894.1 and WP_024833895.1

48. L-cysteate transport via ABC system (periplasm)
   ATP [cytosol] + H2O [cytosol] + L-Cysteate [periplasm] → ADP [cytosol] + H+ [cytosol] + Phosphate [cytosol] + L-Cysteate [cytosol]
   Genes: WP_024833893.1 and WP_024833894.1 and WP_024833895.1

49. L-lysine transport via ABC system (periplasm), EC 3.6.3.21
   ATP [cytosol] + H2O [cytosol] + L-Lysine [periplasm] → ADP [cytosol] + H+ [cytosol] + L-Lysine [cytosol] + Phosphate [cytosol]
   Genes: WP_024833208.1 and WP_081741799.1

50. Methanol reversible transport via diffusion (periplasm)
   Methanol [periplasm] ⇌ Methanol [cytosol]
   Genes: none (spontaneous)

51. Nitrogen exchange, diffusion (periplasm)
   Nitrogen [periplasm] ⇌ Nitrogen [cytosol]

52. Nickel transport out via antiport (periplasm)
   Nickel [cytosol] + H+ [periplasm] + Potassium [periplasm] → H+ [cytosol] + Potassium [cytosol] + Nickel [periplasm]

53. Nitrate transport in via proton symport (periplasm)
   H+ [periplasm] + Nitrate [periplasm] → H+ [cytosol] + Nitrate [cytosol]

54. Phosphatidate transport via ABC system (n-C12:0, periplasm)
   ATP [cytosol] + H2O [cytosol] + 1,2-didodecanoyl-sn-glycerol 3-phosphate [cytosol] → ADP [cytosol] + H+ [cytosol] + Phosphate [cytosol] + 1,2-didodecanoyl-sn-glycerol 3-phosphate [periplasm]
   Genes: WP_024832543.1

55. Phosphatidate transport via ABC system (n-C14:0, periplasm)
   ATP [cytosol] + H2O [cytosol] + 1,2-ditetradecanoyl-sn-glycerol 3-phosphate [cytosol] → ADP [cytosol] + H+ [cytosol] + Phosphate [cytosol] + 1,2-ditetradecanoyl-sn-glycerol 3-phosphate [periplasm]
   Genes: WP_024832543.1

56. Phosphatidate transport via ABC system (n-C14:1, periplasm)
   ATP [cytosol] + H2O [cytosol] + 1,2-ditetradec-7-enoyl-sn-glycerol 3-phosphate [cytosol] → ADP [cytosol] + H+ [cytosol] + Phosphate [cytosol] + 1,2-ditetradec-7-enoyl-sn-glycerol 3-phosphate [periplasm]
   Genes: WP_024832543.1

57. Phosphatidate transport via ABC system (n-C16:0, periplasm)
   ATP [cytosol] + H2O [cytosol] + 1,2-dihexadecanoyl-sn-glycerol 3-phosphate [cytosol] → ADP [cytosol] + H+ [cytosol] + Phosphate [cytosol] + 1,2-dihexadecanoyl-sn-glycerol 3-phosphate [periplasm]
   Genes: WP_024832543.1

58. Phosphatidate transport via ABC system (n-C18:0, periplasm)
   ATP [cytosol] + H2O [cytosol] + 1,2-dioctadecanoyl-sn-glycerol 3-phosphate [cytosol] → ADP [cytosol] + H+ [cytosol] + Phosphate [cytosol] + 1,2-dioctadecanoyl-sn-glycerol 3-phosphate [periplasm]
   Genes: WP_024832543.1

59. Phosphatidate transport via ABC system (n-C18:1, periplasm)
   ATP [cytosol] + H2O [cytosol] + 1,2-dioctadec-11-enoyl-sn-glycerol 3-phosphate [cytosol] → ADP [cytosol] + H+ [cytosol] + Phosphate [cytosol] + 1,2-dioctadec-11-enoyl-sn-glycerol 3-phosphate [periplasm]
   Genes: WP_024832543.1

60. Phosphatidylethanolamine transport via ABC system (n-C12:0, periplasm)
   ATP [cytosol] + H2O [cytosol] + Phosphatidylethanolamine (didodecanoyl, n-C12:0) [cytosol] → ADP [cytosol] + H+ [cytosol] + Phosphate [cytosol] + Phosphatidylethanolamine (didodecanoyl, n-C12:0) [periplasm]
   Genes: WP_024832543.1 or WP_024833622.1

61. Phosphatidylethanolamine transport via ABC system (n-C14:0, periplasm)
   ATP [cytosol] + H2O [cytosol] + Phosphatidylethanolamine (ditetradecanoyl, n-C14:0) [cytosol] → ADP [cytosol] + H+ [cytosol] + Phosphate [cytosol] + Phosphatidylethanolamine (ditetradecanoyl, n-C14:0) [periplasm]
   Genes: WP_024832543.1

62. Phosphatidylethanolamine transport via ABC system (n-C14:1, periplasm)
   ATP [cytosol] + H2O [cytosol] + Phosphatidylethanolamine (ditetradec-7-enoyl, n-C14:1) [cytosol] → ADP [cytosol] + H+ [cytosol] + Phosphate [cytosol] + Phosphatidylethanolamine (ditetradec-7-enoyl, n-C14:1) [periplasm]
   Genes: WP_024832543.1

63. Phosphatidylethanolamine transport via ABC system (n-C16:0, periplasm)
   ATP [cytosol] + H2O [cytosol] + Phosphatidylethanolamine (dihexadecanoyl, n-C16:0) [cytosol] → ADP [cytosol] + H+ [cytosol] + Phosphate [cytosol] + Phosphatidylethanolamine (dihexadecanoyl, n-C16:0) [periplasm]
   Genes: WP_024832543.1 or WP_024833622.1

64. Phosphatidylethanolamine transport via ABC system (n-C16:1, periplasm)
   ATP [cytosol] + H2O [cytosol] + Phosphatidylethanolamine (dihexadec-9enoyl, n-C16:1) [cytosol] → ADP [cytosol] + H+ [cytosol] + Phosphate [cytosol] + Phosphatidylethanolamine (dihexadec-9enoyl, n-C16:1) [periplasm]
   Genes: WP_024832543.1 or WP_024833622.1

65. Phosphatidylethanolamine transport via ABC system (n-C18:0, periplasm)
   ATP [cytosol] + H2O [cytosol] + Phosphatidylethanolamine (dioctadecanoyl, n-C18:0) [cytosol] → ADP [cytosol] + H+ [cytosol] + Phosphate [cytosol] + Phosphatidylethanolamine (dioctadecanoyl, n-C18:0) [periplasm]
   Genes: WP_024832543.1 or WP_024833622.1

66. Phosphatidylethanolamine transport via ABC system (n-C18:1, periplasm)
   ATP [cytosol] + H2O [cytosol] + Phosphatidylethanolamine (dioctadec-11-enoyl, n-C18:1) [cytosol] → ADP [cytosol] + H+ [cytosol] + Phosphate [cytosol] + Phosphatidylethanolamine (dioctadec-11-enoyl, n-C18:1) [periplasm]
   Genes: WP_024832543.1 or WP_024833622.1

67. Phosphatidylglycerol transport via ABC system (n-C12:0, periplasm)
   ATP [cytosol] + H2O [cytosol] + Phosphatidylglycerol (didodecanoyl, n-C12:0) [cytosol] → ADP [cytosol] + H+ [cytosol] + Phosphate [cytosol] + Phosphatidylglycerol (didodecanoyl, n-C12:0) [periplasm]
   Genes: WP_024832543.1

68. Phosphatidylglycerol transport via ABC system (n-C14:0, periplasm)
   ATP [cytosol] + H2O [cytosol] + Phosphatidylglycerol (ditetradecanoyl, n-C14:0) [cytosol] → ADP [cytosol] + H+ [cytosol] + Phosphate [cytosol] + Phosphatidylglycerol (ditetradecanoyl, n-C14:0) [periplasm]
   Genes: WP_024832543.1

69. Phosphatidylglycerol transport via ABC system (n-C14:1, periplasm)
   ATP [cytosol] + H2O [cytosol] + Phosphatidylglycerol (ditetradec-7-enoyl, n-C14:1) [cytosol] → ADP [cytosol] + H+ [cytosol] + Phosphate [cytosol] + Phosphatidylglycerol (ditetradec-7-enoyl, n-C14:1) [periplasm]
   Genes: WP_024832543.1

70. Phosphatidylglycerol transport via ABC system (n-C16:0, periplasm)
   ATP [cytosol] + H2O [cytosol] + Phosphatidylglycerol (dihexadecanoyl, n-C16:0) [cytosol] → ADP [cytosol] + H+ [cytosol] + Phosphate [cytosol] + Phosphatidylglycerol (dihexadecanoyl, n-C16:0) [periplasm]
   Genes: WP_024832543.1

71. Phosphatidylglycerol transport via ABC system (n-C16:1, periplasm)
   ATP [cytosol] + H2O [cytosol] + Phosphatidylglycerol (dihexadec-9-enoyl, n-C16:1) [cytosol] → ADP [cytosol] + H+ [cytosol] + Phosphate [cytosol] + Phosphatidylglycerol (dihexadec-9-enoyl, n-C16:1) [periplasm]
   Genes: WP_024832543.1

72. Phosphatidylglycerol transport via ABC system (n-C18:0, periplasm)
   ATP [cytosol] + H2O [cytosol] + Phosphatidylglycerol (dioctadecanoyl, n-C18:0) [cytosol] → ADP [cytosol] + H+ [cytosol] + Phosphate [cytosol] + Phosphatidylglycerol (dioctadecanoyl, n-C18:0) [periplasm]
   Genes: WP_024832543.1

73. Phosphatidylglycerol transport via ABC system (n-C18:1, periplasm)
   ATP [cytosol] + H2O [cytosol] + Phosphatidylglycerol (dioctadec-11-enoyl, n-C18:1) [cytosol] → ADP [cytosol] + H+ [cytosol] + Phosphate [cytosol] + Phosphatidylglycerol (dioctadec-11-enoyl, n-C18:1) [periplasm]
   Genes: WP_024832543.1

74. Phosphatidylglycerophosphate transport via ABC system (n-C12:0, periplasm)
   ATP [cytosol] + H2O [cytosol] + Phosphatidylglycerophosphate (didodecanoyl, n-C12:0) [cytosol] → ADP [cytosol] + H+ [cytosol] + Phosphate [cytosol] + Phosphatidylglycerophosphate (didodecanoyl, n-C12:0) [periplasm]
   Genes: WP_024832543.1 or WP_024833622.1

75. Phosphatidylglycerophosphate transport via ABC system (n-C14:0, periplasm)
   ATP [cytosol] + H2O [cytosol] + Phosphatidylglycerophosphate (ditetradecanoyl, n-C14:0) [cytosol] → ADP [cytosol] + H+ [cytosol] + Phosphate [cytosol] + Phosphatidylglycerophosphate (ditetradecanoyl, n-C14:0) [periplasm]
   Genes: WP_024832543.1

76. Phosphatidylglycerophosphate transport via ABC system (n-C14:1, periplasm)
   ATP [cytosol] + H2O [cytosol] + Phosphatidylglycerophosphate (ditetradec-7-enoyl, n-C14:1) [cytosol] → ADP [cytosol] + H+ [cytosol] + Phosphate [cytosol] + Phosphatidylglycerophosphate (ditetradec-7-enoyl, n-C14:1) [periplasm]
   Genes: WP_024832543.1

77. Phosphatidylglycerophosphate transport via ABC system (n-C16:0, periplasm)
   ATP [cytosol] + H2O [cytosol] + Phosphatidylglycerophosphate (dihexadecanoyl, n-C16:0) [cytosol] → ADP [cytosol] + H+ [cytosol] + Phosphate [cytosol] + Phosphatidylglycerophosphate (dihexadecanoyl, n-C16:0) [periplasm]
   Genes: WP_024832543.1 or WP_024833622.1

78. Phosphatidylglycerophosphate transport via ABC system (n-C16:1, periplasm)
   ATP [cytosol] + H2O [cytosol] + Phosphatidylglycerophosphate (dihexadec-9-enoyl, n-C16:1) [cytosol] → ADP [cytosol] + H+ [cytosol] + Phosphate [cytosol] + Phosphatidylglycerophosphate (dihexadec-9-enoyl, n-C16:1) [periplasm]
   Genes: WP_024832543.1 or WP_024833622.1

79. Phosphatidylglycerophosphate transport via ABC system (n-C18:0, periplasm)
   ATP [cytosol] + H2O [cytosol] + Phosphatidylglycerophosphate (dioctadecanoyl, n-C18:0) [cytosol] → ADP [cytosol] + H+ [cytosol] + Phosphate [cytosol] + Phosphatidylglycerophosphate (dioctadecanoyl, n-C18:0) [periplasm]
   Genes: WP_024832543.1 or WP_024833622.1

80. Phosphatidylglycerophosphate transport via ABC system (n-C18:1, periplasm)
   ATP [cytosol] + H2O [cytosol] + Phosphatidylglycerophosphate (dioctadec-11-enoyl, n-C18:1) [cytosol] → ADP [cytosol] + H+ [cytosol] + Phosphate [cytosol] + Phosphatidylglycerophosphate (dioctadec-11-enoyl, n-C18:1) [periplasm]
   Genes: WP_024832543.1 or WP_024833622.1

81. Protoheme transport via ABC system (periplasm), EC 3.6.3.41
   ATP [cytosol] + H2O [cytosol] + Protoheme [cytosol] → ADP [cytosol] + H+ [cytosol] + Phosphate [cytosol] + Protoheme [periplasm]
   Genes: WP_024833989.1 and WP_024833990.1 and WP_024833994.1

82. Na+/Propionate symporter (periplasm)
   Sodium [periplasm] + Propionate (n-C3:0) [periplasm] → Sodium [cytosol] + Propionate (n-C3:0) [cytosol]
   Genes: WP_024832918.1

83. Na+/Proline-L symporter (periplasm)
   Sodium [periplasm] + L-Proline [periplasm] → Sodium [cytosol] + L-Proline [cytosol]
   Genes: WP_024832918.1

84. Putrescine transport via ABC system (periplasm), EC 3.6.3.31
   ATP [cytosol] + H2O [cytosol] + Putrescine [periplasm] → ADP [cytosol] + H+ [cytosol] + Phosphate [cytosol] + Putrescine [cytosol]
   Genes: WP_024832032.1

85. D-ribose transport via ABC system (periplasm), EC 3.6.3.17
   ATP [cytosol] + H2O [cytosol] + D-Ribose [periplasm] → ADP [cytosol] + H+ [cytosol] + Phosphate [cytosol] + D-Ribose [cytosol]
   Genes: WP_024831539.1 or (WP_024831752.1 and WP_024831753.1 and WP_024831754.1) or (WP_024831751.1 and WP_024831752.1 and WP_024831753.1 and WP_024831754.1)

86. Sulfite transport via ABC system (periplasm)
   ATP [cytosol] + H2O [cytosol] + Sulfite [periplasm] → ADP [cytosol] + H+ [cytosol] + Phosphate [cytosol] + Sulfite [cytosol]
   Genes: WP_024834444.1 and WP_024834445.1 and WP_024834446.1 and WP_024834447.1

87. Sulfoacetate transport via ABC system (periplasm)
   ATP [cytosol] + H2O [cytosol] + Sulfoacetate [periplasm] → ADP [cytosol] + H+ [cytosol] + Phosphate [cytosol] + Sulfoacetate [cytosol]
   Genes: WP_024833893.1 and WP_024833894.1 and WP_024833895.1

88. Taurine transport via ABC system (periplasm), EC 3.6.3.36
   ATP [cytosol] + H2O [cytosol] + Taurine [periplasm] → ADP [cytosol] + H+ [cytosol] + Phosphate [cytosol] + Taurine [cytosol]
   Genes: WP_024833893.1 and WP_024833894.1 and WP_024833895.1

89. Thymidine transport in via proton symport (periplasm)
   H+ [periplasm] + Thymidine [periplasm] ⇌ H+ [cytosol] + Thymidine [cytosol]
   Genes: WP_024831531.1

90. Uracil transport in via proton symport (periplasm)
   H+ [periplasm] + Uracil [periplasm] → H+ [cytosol] + Uracil [cytosol]
   Genes: WP_024833941.1

91. Uridine transport in via proton symport (periplasm)
   H+ [periplasm] + Uridine [periplasm] ⇌ H+ [cytosol] + Uridine [cytosol]
   Genes: WP_024831531.1

92. Xanthosine transport via proton symport (periplasm)
   H+ [periplasm] + Xanthosine [periplasm] ⇌ H+ [cytosol] + Xanthosine [cytosol]
   Genes: WP_024831531.1

93. L-xylulose transport in via proton symport (periplasm)
   H+ [periplasm] + L-Xylulose [periplasm] → H+ [cytosol] + L-Xylulose [cytosol]

94. Arsenate reversible transport via symport (periplasm)
   H+ [periplasm] + Arsenate [periplasm] ⇌ Arsenate [cytosol] + H+ [cytosol]
   Genes: WP_024831446.1

95. Arsenate transporter via sodium antiport (periplasm)
   Arsenate [cytosol] + Sodium [periplasm] → Sodium [cytosol] + Arsenate [periplasm]
   Genes: WP_018213997.1

96. D-arabinose transport via proton symport (periplasm)
   H+ [periplasm] + D Arabinose [periplasm] → H+ [cytosol] + D Arabinose [cytosol]

97. D-arabinose transport via proton antiport (periplasm)
   H+ [periplasm] + D Arabinose [cytosol] → H+ [cytosol] + D Arabinose [periplasm]
   Genes: WP_024833666.1

Genes: WP_051461064.1, WP_024833326.1, WP_024832887.1, WP_024831531.1, WP_024833208.1, WP_081741799.1, WP_018213997.1, WP_024831446.1, WP_024833893.1, WP_024833894.1, WP_024833895.1, WP_024834444.1, WP_024834445.1, WP_024834446.1, WP_024834447.1, WP_024832304.1, WP_024833666.1, WP_024831311.1, WP_024831751.1, WP_024831752.1, WP_024831753.1, WP_024831754.1, WP_024834311.1, WP_024832543.1, WP_024833622.1, WP_024833989.1, WP_024833990.1, WP_024833994.1, WP_024832918.1, WP_024832032.1, WP_024831539.1, WP_024833941.1

Subsystem: Transport, Inner Membrane